Organism: Aquilegia oxysepala
Source: MapMan bin assignment (PLAZA 5.0)

Component (1):
Aqoxy1G00241

MapMan bin: Lipid metabolism > glycerolipid biosynthesis > phosphatidylethanolamine > mitochondrial phosphatidylserine decarboxylation pathway > phosphatidylserine-transfer-dependent route > UPS2-Mdm35 phospholipid transfer complex
Identifier: 5.2.4.3.1.1
Parent bin: Lipid metabolism > glycerolipid biosynthesis > phosphatidylethanolamine > mitochondrial phosphatidylserine decarboxylation pathway > phosphatidylserine-transfer-dependent route
Child terms with annotated genes: Lipid metabolism > glycerolipid biosynthesis > phosphatidylethanolamine > mitochondrial phosphatidylserine decarboxylation pathway > phosphatidylserine-transfer-dependent route > UPS2-Mdm35 phospholipid transfer complex > component UPS2 (1)
